Target: F1LRB0
Organism: Rattus norvegicus (translated from human by orthology)
Identifier: F1LRB0

Regulation collected from pathway and interaction resources:
Foxp3 regulates transcription of F1LRB0 [HTRIdb; PMID 20554955]